Acetoin degradation in Phycicoccus elongatus Lp2

Class: Ketone degradation. Proteins placed by automatic annotation (unreviewed entries).

Other members. Genes: acuC (BN10_1210005, N0E1S7)
